Protein translocation > nucleus > nucleocytoplasmic transport > RanGDP-specific nuclear import factor (NTF2)
Anthoceros agrestis, MapMan bin assignment (PLAZA 5.0)

Identifier: 23.5.1.6
Parent bin: Protein translocation > nucleus > nucleocytoplasmic transport

Genes assigned to this bin (1):
- AagrBONN_evm.TU.Sc2ySwM_117.2979
